L-valine degradation in Danionella cerebrum

Class: Amino-acid degradation. Proteins placed by automatic annotation (unreviewed entries).

Member: 3-hydroxyisobutyrate dehydrogenase (EC 1.1.1.31). Genes: DNTS_005561 (A0A553NJU8), DNTS_010843 (A0A553QTK5)
  3-hydroxy-2-methylpropanoate + NAD(+) = 2-methyl-3-oxopropanoate + NADH + H(+) [RHEA:17681]
